LOC101514696 targets
Cicer arietinum, PlantRegMap

Product: ABSCISIC ACID-INSENSITIVE 5-like protein 5
Method: promoter motif matches that lie in conserved elements or pass the FunTFBS conservation filter

Targets with a functional binding site (FunTFBS) (370):
LOC101488702, LOC101510886, LOC101496366, LOC101496845, LOC101490604, LOC101500737, LOC101495053, LOC105852230, LOC101489861, LOC101500127, LOC101488329, LOC101492212, LOC101493734, LOC101499459, LOC101496765, LOC101493399, LOC101498932, LOC101491234, LOC101489284, LOC101508243, LOC101513741, LOC101491424, LOC101509193, LOC101499875, LOC101500742,
LOC101492705, LOC101511198, LOC101514775, LOC101496193, LOC101501573, LOC101512090, LOC101515516, LOC101491253, LOC101506193, LOC101510660, LOC101493439, LOC101495837, TRNAV-AAC, LOC101509349, LOC101496454, LOC101491488, LOC101494826, LOC101501229, LOC105852265, LOC101509448, LOC101503352, LOC101508440, LOC101500479, LOC101499821, LOC101509066,
LOC101488953, LOC101489430, LOC101506148, LOC101495449, 14-3-3, LOC101504182, LOC101512277, LOC101503471, LOC101505945, LOC101489665, LOC101504303, LOC101512639, LOC101500003, LOC101489037, LOC101500997, LOC101494120, LOC101490417, LOC101507599, LOC101489410, LOC101492182, LOC101498921, LOC101491592, LOC101511105, LOC101510840, LOC101508343,
LOC101502145, LOC101507197, LOC101504844, LOC101492335, LOC101499694, LOC101505842, LOC101495379, LOC101514620, LOC101495886, LOC101508469, LOC101513299, LOC101503228, LOC101501269, LOC101503656, LOC101510168, LOC101510742, LOC101504950, LOC101513856, LOC101508932, LOC101497009, LOC101500492, LOC105851566, LOC101493881, LOC101497956, LOC101504724,
LOC101511880, LOC101502262, LOC101511889, LOC101505674, LOC101505045, LOC101496365, LOC101492383, LOC101500340, LOC101488492, LOC101509202, LOC101490401, LOC101511599, LOC101511885, LOC101495569, LOC101498502, LOC101501925, LOC101514299, LOC105851077, LOC101492610, LOC101493557, LOC101498532, LOC101502547, LOC101504337, LOC101510649, LOC101511071,
LOC101513460, LOC101507978, LOC101501849, LOC101488965, LOC101492513, LOC101511992, LOC101488581, LOC101506325, LOC101494119, LOC101502538, LOC101510760, LOC101511045, LOC101513310, LOC101507698, LOC101510829, LOC101511707, LOC101512789, LOC101509608, LOC101508553, LOC101514916, LOC101508361, LOC101499502, LOC101496583, LOC101493918, LOC101500888,
LOC101490139, LOC101512445, LOC101505262, LOC101496058, LOC101493383, LOC101513793, LOC101511878, LOC101513498, LOC101509171, LOC101493002, LOC101500763, LOC101506110, LOC101499530, LOC101500237, LOC101503117, LOC101498024, LOC101495580, LOC101499815, LOC101508107, LOC101491800, LOC101500770, LOC101498254, LOC101495836, LOC101498505, LOC101500351,
LOC101500703, LOC101488314, HP3, LOC101500567, LOC101491064, LOC101498974, LOC101508290, LOC101504015, LOC101492876, LOC101514595, LOC101491081, LOC101514597, LOC101504196, LOC101515676, LOC101498818, LOC101495031, LOC101509443, LOC101505503, LOC101505826, LOC101508233, LOC101499002, LOC101502712, LOC101504505, LOC101498664, LOC101515709,
LOC101511316, LOC101497222, LOC101490724, LOC101497465, LOC101506510, LOC101514894, LOC101504460, LOC101512854, LOC101488978, LOC101501929, LOC101500788, LOC101505092, LOC101505056, LOC101511385, LOC101507414, LOC101505387, LOC101499714, LOC101499717, LOC101514376, LOC101512863, LOC101496184, LOC101507986, LOC101506542, LOC101497601, LOC101506002,
LOC101514624, LOC101511679, LOC101495970, LOC101492563, LOC101510360, LOC101500635, LOC101493930, LOC101513087, LOC101489863, LOC101497365, LOC101489860, LOC101497260, LOC101511624, LOC101499376, LOC101488877, LOC101499894, LOC101499946, LOC101509426, LOC101496217, LOC101503053, LOC101514608, LOC101499150, LOC101495099, LOC101513013, LOC101506718,
LOC101513108, LOC101501111, LOC101489199, LOC101511597, LOC101515678, LOC101506547, LOC101491051, LOC101515586, LOC101491712, LOC101502682, LOC101504623, LOC101495759, LOC101513915, LOC101494456, LOC101506011, LOC101515591, LOC101504508, LOC101514011, LOC101513791, LOC101510237, LOC101515330, LOC101512400, LOC101506997, LOC101513517, LOC101498953,
LOC101513934, LOC101504815, LOC101489753, LOC101497304, LOC101515789, LOC101514934, LOC101489566, LOC101493785, LOC101515232, LOC101504517, LOC101513271, LOC101511818, LOC101505987, LOC101515469, LOC101510285, LOC101506730, LOC101498846, LOC101515371, LOC101498756, LOC101493598, LOC101511540, LOC101506240, LOC101493851, LOC101515097, LOC101503965,
LOC101501090, LOC101500668, LOC101514140, LOC101490640, LOC101494171, LOC101496410, LOC101500564, LOC101500123, LOC101497184, LOC101488707, LOC101500857, LOC101514526, LOC101489582, LOC101489968, LOC101499405, LOC101499665, LOC101496696, LOC101509615, LOC101515504, LOC101494173, LOC101496853, LOC101501349, LOC101500783, LOC101507516, LOC101494426,
LOC101503075, LOC101508680, LOC101489646, LOC101510618, LOC101508750, LOC101491893, LOC101501583, LOC101509804, LOC101492490, LOC101504519, LOC101514020, LOC101502511, LOC101510478, LOC101508165, LOC101506979, LOC101503745, LOC101495838, LOC101511652, LOC101492887, LOC101511085, LOC101493134, LOC101512859, LOC101502994, LOC101501352, LOC101504430,
LOC101506964, LOC101500009, LOC101503609, LOC101490237, LOC101506437, LOC101492549, LOC101515283, LOC101510653, LOC101515368, LOC101512290, LOC101495919, LOC101505752, LOC101500130, LOC101511511, LOC101515146, LOC101504231, LOC101514061, LOC101513208, LOC101494957, LOC101503317

Targets with a motif in a conserved element (234):
LOC101488229, LOC101488804, LOC101488926, LOC101488951, LOC101489135, LOC101489296, LOC101489346, LOC101489386, LOC101489710, LOC101489715, LOC101489893, LOC101490035, LOC101490082, LOC101490186, LOC101490233, LOC101490424, LOC101490476, LOC101490984, LOC101491052, LOC101491246, LOC101491262, LOC101491293, LOC101491370, LOC101491764, LOC101491901,
LOC101492001, LOC101492033, LOC101492035, LOC101492354, LOC101492431, LOC101492665, LOC101492819, LOC101492843, LOC101492955, LOC101493009, LOC101493056, LOC101493160, LOC101493596, LOC101493722, LOC101493872, LOC101494233, LOC101494241, LOC101494293, LOC101494304, LOC101494343, LOC101494483, LOC101494559, LOC101494603, LOC101494720, LOC101494922,
LOC101495108, LOC101495331, LOC101495395, LOC101495575, LOC101495614, LOC101495891, LOC101496031, LOC101496427, LOC101496502, LOC101496580, LOC101496754, LOC101496821, LOC101496869, LOC101497057, LOC101497613, LOC101497628, LOC101497818, LOC101497905, LOC101497967, LOC101498006, LOC101498012, LOC101498231, LOC101498333, LOC101498978, LOC101499019,
LOC101499027, LOC101499058, LOC101499090, LOC101499127, LOC101499395, LOC101499528, LOC101499721, LOC101499788, LOC101499999, LOC101500005, LOC101500328, LOC101500575, LOC101500619, LOC101500717, LOC101500897, LOC101501264, LOC101501327, LOC101501486, LOC101501662, LOC101501714, LOC101501801, LOC101501957, LOC101502090, LOC101502095, LOC101502158,
LOC101502359, LOC101502366, LOC101502430, LOC101502465, LOC101502512, LOC101502599, LOC101502665, LOC101502704, LOC101502801, LOC101503152, LOC101503212, LOC101503354, LOC101503355, LOC101503493, LOC101503497, LOC101503507, LOC101503651, LOC101503674, LOC101503725, LOC101503871, LOC101503972, LOC101504431, LOC101504474, LOC101504527, LOC101504614,
LOC101504701, LOC101504754, LOC101504772, LOC101505149, LOC101505257, LOC101505314, LOC101505670, LOC101505710, LOC101505767, LOC101505769, LOC101505965, LOC101506117, LOC101506255, LOC101506350, LOC101506502, LOC101506671, LOC101506743, LOC101506826, LOC101506833, LOC101506867, LOC101506890, LOC101506932, LOC101507431, LOC101507796, LOC101508024,
LOC101508070, LOC101508168, LOC101508443, LOC101508578, LOC101508579, LOC101508698, LOC101508720, LOC101508739, LOC101508774, LOC101508805, LOC101509203, LOC101509277, LOC101509339, LOC101509359, LOC101509632, LOC101509831, LOC101509846, LOC101509861, LOC101509949, LOC101510051, LOC101510056, LOC101510192, LOC101510385, LOC101510439, LOC101510598,
LOC101510606, LOC101510706, LOC101511128, LOC101511253, LOC101511354, LOC101511369, LOC101511438, LOC101511640, LOC101511702, LOC101511706, LOC101511720, LOC101511910, LOC101511990, LOC101512052, LOC101512054, LOC101512087, LOC101512093, LOC101512103, LOC101512313, LOC101512379, LOC101512527, LOC101512538, LOC101512653, LOC101512670, LOC101512782,
LOC101512878, LOC101512943, LOC101513308, LOC101513404, LOC101513461, LOC101513554, LOC101513614, LOC101513647, LOC101513777, LOC101513828, LOC101513868, LOC101514067, LOC101514134, LOC101514283, LOC101514284, LOC101514452, LOC101514540, LOC101514554, LOC101514723, LOC101514744, LOC101514859, LOC101514900, LOC101514907, LOC101515358, LOC101515435,
LOC101515720, LOC105851086, LOC105851262, LOC105851539, LOC105851671, MT-2, TRNAF-GAA, TRNAR-CCU, UGT87H3
